L-homocysteine biosynthesis in Choanephora cucurbitarum

Class: Amino-acid biosynthesis. Proteins placed by automatic annotation (unreviewed entries).

Sub-pathway: L-homocysteine from S-adenosyl-L-homocysteine
Step 1 of 1: adenosylhomocysteinase (EC 3.13.2.1). Genes: ahcy-b (A0J61_04439, A0A1C7NEP4)
  S-adenosyl-L-homocysteine + H2O = L-homocysteine + adenosine [RHEA:21708]
